Organism: Deinococcus puniceus. Proteins placed by automatic annotation (unreviewed entries).

Sub-pathway: (S)-allantoin from urate
Step 1 of 3: factor independent urate hydroxylase (EC 1.7.3.3). Genes: SU48_09955 (A0A172TD02)
  urate + O2 + H2O = 5-hydroxyisourate + H2O2 [RHEA:21368]

Pathway: urate degradation (purine metabolism) in Deinococcus puniceus.
